# One carbon pool by folate - Iocasia frigidifontis
KEGG pathway ifn00670
Organism: Iocasia frigidifontis (Prokaryotes > Bacteria > Clostridia > Iocasia)
Derived from the reference map by orthology, which does not show that the pathway is active here.
Class: Metabolism > Metabolism of cofactors and vitamins

## C1-unit interconversion, prokaryotes (module M00140, complete in this genome)
(1) Tetrahydrofolate <=> 5,10-Methylenetetrahydrofolate. 5,10-Methylenetetrahydrofolate + Glycine + H2O <=> Tetrahydrofolate + L-Serine (R00945, EC 2.1.2.1). Catalysed by glycine hydroxymethyltransferase: GM661_03090.
(2) 5,10-Methylenetetrahydrofolate <=> 5,10-Methenyltetrahydrofolate. 5,10-Methylenetetrahydrofolate + NADP+ <=> 5,10-Methenyltetrahydrofolate + NADPH (R01220, EC 1.5.1.5). Catalysed by methylenetetrahydrofolate dehydrogenase (NADP+) / methenyltetrahydrofolate cyclohydrolase: folD (GM661_11310).
(3) 5,10-Methenyltetrahydrofolate <=> 10-Formyltetrahydrofolate. 5,10-Methenyltetrahydrofolate + H2O <=> 10-Formyltetrahydrofolate + H+ (R01655, EC 3.5.4.9). Catalysed by methylenetetrahydrofolate dehydrogenase (NADP+) / methenyltetrahydrofolate cyclohydrolase: folD.
(4) 10-Formyltetrahydrofolate <=> Tetrahydrofolate. Tetrahydrofolate + Formate + ATP <=> ADP + Orthophosphate + 10-Formyltetrahydrofolate (R00943, EC 6.3.4.3). Catalysed by formate--tetrahydrofolate ligase: GM661_16050.

## Further reactions
- 5-Methyltetrahydrofolate <=> Tetrahydrofolate. 5-Methyltetrahydrofolate + L-Homocysteine <=> Tetrahydrofolate + L-Methionine (R00946, EC 2.1.1.13). Catalysed by 5-methyltetrahydrofolate--homocysteine methyltransferase: GM661_16185.
- Tetrahydrofolate <=> 5,10-Methylenetetrahydrofolate. [Protein]-S8-aminomethyldihydrolipoyllysine + Tetrahydrofolate <=> Dihydrolipoylprotein + 5,10-Methylenetetrahydrofolate + Ammonia (R04125, EC 2.1.2.10). Catalysed by glycine cleavage system T protein (aminomethyltransferase): gcvT (GM661_18780).
- Dihydrofolate <=> Tetrahydrofolate. Tetrahydrofolate + NAD+ <=> Dihydrofolate + NADH + H+ (R00936, EC 1.5.1.3). Catalysed by dihydrofolate reductase: GM661_06920.
- Dihydrofolate <=> Tetrahydrofolate. Tetrahydrofolate + NADP+ <=> Dihydrofolate + NADPH + H+ (R00939, EC 1.5.1.3). Catalysed by dihydrofolate reductase: GM661_06920.
- 5,10-Methylenetetrahydrofolate <=> Tetrahydrofolate. 5,10-Methylenetetrahydrofolate + dUMP + NADPH + H+ <=> Tetrahydrofolate + dTMP + NADP+ (R06613, EC 2.1.1.148). Catalysed by thymidylate synthase (FAD): GM661_15825.
- 5,10-Methenyltetrahydrofolate => Folinic acid. Folinic acid <=> 5,10-Methenyltetrahydrofolate + H2O (R02300, EC 2.1.2.10). Catalysed by glycine cleavage system T protein (aminomethyltransferase): gcvT.
- Folinic acid => 5,10-Methenyltetrahydrofolate. ATP + Folinic acid + H+ <=> ADP + Orthophosphate + 5,10-Methenyltetrahydrofolate (R02301, EC 6.3.3.2). Catalysed by 5-formyltetrahydrofolate cyclo-ligase: GM661_08495.
- 5,10-Methenyltetrahydrofolate => Tetrahydrofolate. 5'-Phosphoribosylglycinamide + 5,10-Methenyltetrahydrofolate + H2O <=> 5'-Phosphoribosyl-N-formylglycinamide + Tetrahydrofolate (R04326, EC 2.1.2.2). Catalysed by phosphoribosylglycinamide formyltransferase 1: GM661_10920.
- 10-Formyltetrahydrofolate => Tetrahydrofolate. L-Methionyl-tRNA + 10-Formyltetrahydrofolate <=> Tetrahydrofolate + N-Formylmethionyl-tRNA (R03940, EC 2.1.2.9). Catalysed by methionyl-tRNA formyltransferase: GM661_09250.
- 10-Formyltetrahydrofolate <=> Tetrahydrofolate. 10-Formyltetrahydrofolate + 5'-Phosphoribosylglycinamide <=> Tetrahydrofolate + 5'-Phosphoribosyl-N-formylglycinamide (R04325, EC 2.1.2.2). Catalysed by phosphoribosylglycinamide formyltransferase 1: GM661_10920.
- 10-Formyltetrahydrofolate <=> Tetrahydrofolate. 10-Formyltetrahydrofolate + 1-(5'-Phosphoribosyl)-5-amino-4-imidazolecarboxamide <=> Tetrahydrofolate + 1-(5'-Phosphoribosyl)-5-formamido-4-imidazolecarboxamide (R04560, EC 2.1.2.3). Catalysed by phosphoribosylaminoimidazolecarboxamide formyltransferase / IMP cyclohydrolase: purH (GM661_10915).
- Folate => Tetrahydrofolate. Tetrahydrofolate + 2 NAD+ <=> Folate + 2 NADH + 2 H+ (R00937, EC 1.5.1.3). Catalysed by dihydrofolate reductase: GM661_06920.
- Folate => Tetrahydrofolate. Tetrahydrofolate + 2 NADP+ <=> Folate + 2 NADPH + 2 H+ (R00940, EC 1.5.1.3). Catalysed by dihydrofolate reductase: GM661_06920.
- Folate <=> Dihydrofolate. Dihydrofolate + NAD+ <=> Folate + NADH + H+ (R02235, EC 1.5.1.3). Catalysed by dihydrofolate reductase: GM661_06920.
- Folate <=> Dihydrofolate. Dihydrofolate + NADP+ <=> Folate + NADPH + H+ (R02236, EC 1.5.1.3). Catalysed by dihydrofolate reductase: GM661_06920.

## Modules complete in this genome
- Tetrahydrofolate biosynthesis, GTP => THF (M00126)
- C1-unit interconversion, prokaryotes (M00140)
- Glycine cleavage system (M00621)
